Galactose metabolism in Litoreibacter halocynthiae

Class: Carbohydrate metabolism. Proteins placed by automatic annotation (unreviewed entries).

Member: UDP-glucose 4-epimerase (EC 5.1.3.2). Genes: BDE40_3300 (A0A4R7LC74), BDE40_3491 (A0A4R7LDL8)
  UDP-alpha-D-glucose = UDP-alpha-D-galactose [RHEA:22168]
